A KEGG organism pathway
Organism: Citrobacter braakii (Prokaryotes > Bacteria > Enterobacteria > Citrobacter)
The steps and any description are KEGG's general ones. This genome's genes are matched to them by orthology.

[Reaction sequence 1 (genes listed for only part of it)]
Step 1: L-Glutamate => 4-Aminobutanoate. Reaction R00261. No gene is listed for this step.
Step 2: 4-Aminobutanoate <=> Succinate semialdehyde. 4-Aminobutanoate + 2-Oxoglutarate <=> Succinate semialdehyde + L-Glutamate (R01648, EC 2.6.1.19). Catalysed by 4-aminobutyrate aminotransferase: A6J81_03230; 4-aminobutyrate aminotransferase / (S)-3-amino-2-methylpropionate transaminase / 5-aminovalerate transaminase: A6J81_22935.
Step 3: Succinate semialdehyde => Succinate. Succinate semialdehyde + NAD+ + H2O <=> Succinate + NADH + H+ (R00713, EC 1.2.1.16, 1.2.1.24). Catalysed by succinate-semialdehyde dehydrogenase / glutarate-semialdehyde dehydrogenase: A6J81_22940; succinate-semialdehyde dehydrogenase: A6J81_04085. Alternatively: Succinate semialdehyde + NADP+ + H2O <=> Succinate + NADPH + H+ (R00714, EC 1.2.1.16, 1.2.1.79). Catalysed by succinate-semialdehyde dehydrogenase / glutarate-semialdehyde dehydrogenase: A6J81_22940; succinate-semialdehyde dehydrogenase: A6J81_04085.

[Further reactions]
L-Glutamate <=> Ammonia + 2-Oxoglutarate. L-Glutamate + NAD+ + H2O <=> 2-Oxoglutarate + Ammonia + NADH + H+ (R00243, EC 1.4.1.3). Catalysed by glutamate dehydrogenase (NAD(P)+): A6J81_06185.
L-Glutamate <=> Ammonia + 2-Oxoglutarate. L-Glutamate + NADP+ + H2O <=> 2-Oxoglutarate + Ammonia + NADPH + H+ (R00248, EC 1.4.1.13, 1.4.1.3, 1.4.1.4). Catalysed by glutamate dehydrogenase (NAD(P)+): A6J81_06185; glutamate dehydrogenase (NADP+): A6J81_02590; glutamate synthase (NADPH) large chain: A6J81_19795; glutamate synthase (NADPH) small chain: A6J81_19790.
L-Glutamine + 2-Oxoglutarate => L-Glutamate. 2 L-Glutamate + NADP+ <=> L-Glutamine + 2-Oxoglutarate + NADPH + H+ (R00114, EC 1.4.1.13). Catalysed by glutamate synthase (NADPH) large chain: A6J81_19795; glutamate synthase (NADPH) small chain: A6J81_19790.
L-Glutamate => L-Glutamine. ATP + L-Glutamate + Ammonia <=> ADP + Orthophosphate + L-Glutamine (R00253, EC 6.3.1.2). Catalysed by glutamine synthetase: glnA (A6J81_16450).
L-Glutamine => Ammonia + L-Glutamate. L-Glutamine + H2O <=> L-Glutamate + Ammonia (R00256, EC 3.5.1.2, 6.3.5.5). Catalysed by glutaminase: A6J81_04095, A6J81_09370; carbamoyl-phosphate synthase large subunit: carB (A6J81_13235); carbamoyl-phosphate synthase small subunit: A6J81_13240.
L-Glutamine => Carbamoyl phosphate. 2 ATP + L-Glutamine + HCO3- + H2O <=> 2 ADP + Orthophosphate + L-Glutamate + Carbamoyl phosphate (R00575, EC 6.3.5.5). Catalysed by carbamoyl-phosphate synthase large subunit: carB; carbamoyl-phosphate synthase small subunit: A6J81_13240.
2-Oxoglutaramate => 2-Oxoglutarate. 2-Oxoglutaramate + H2O <=> 2-Oxoglutarate + Ammonia (R00269, EC 3.5.1.3). Catalysed by omega-amidase: A6J81_12200.
L-Glutamine => D-Glucosamine 6-phosphate. L-Glutamine + D-Fructose 6-phosphate <=> L-Glutamate + D-Glucosamine 6-phosphate (R00768, EC 2.6.1.16). Catalysed by glutamine---fructose-6-phosphate transaminase (isomerizing): glmS (A6J81_17155).
L-Glutamine => 5-Phosphoribosylamine. 5-Phosphoribosylamine + Diphosphate + L-Glutamate <=> L-Glutamine + 5-Phospho-alpha-D-ribose 1-diphosphate + H2O (R01072, EC 2.4.2.14). Catalysed by amidophosphoribosyltransferase: A6J81_24645.
(S)-1-Pyrroline-5-carboxylate <=> L-Glutamate. (S)-1-Pyrroline-5-carboxylate + NAD+ + 2 H2O <=> L-Glutamate + NADH + H+ (R00707, EC 1.2.1.88). Catalysed by RHH-type transcriptional regulator, proline utilization regulon repressor / proline dehydrogenase / delta 1-pyrroline-5-carboxylate dehydrogenase: putA (A6J81_07560).
(S)-1-Pyrroline-5-carboxylate <=> L-Glutamate. (S)-1-Pyrroline-5-carboxylate + NADP+ + 2 H2O <=> L-Glutamate + NADPH + H+ (R00708, EC 1.2.1.88). Catalysed by RHH-type transcriptional regulator, proline utilization regulon repressor / proline dehydrogenase / delta 1-pyrroline-5-carboxylate dehydrogenase: putA.
L-Alanine <=> Pyruvate. L-Alanine + 2-Oxoglutarate <=> Pyruvate + L-Glutamate (R00258, EC 2.6.1.2). Catalysed by alanine-synthesizing transaminase: A6J81_24775.
2-Oxosuccinamate => Oxaloacetate. 2-Oxosuccinamate + H2O <=> Oxaloacetate + Ammonia (R00348, EC 3.5.1.3). Catalysed by omega-amidase: A6J81_12200.
L-Aspartate <=> Oxaloacetate. L-Aspartate + 2-Oxoglutarate <=> Oxaloacetate + L-Glutamate (R00355, EC 2.6.1.1). Catalysed by aspartate aminotransferase: A6J81_08125.
L-Aspartate => Oxaloacetate. L-Aspartate + H2O + Oxygen <=> Oxaloacetate + Ammonia + Hydrogen peroxide (R00357, EC 1.4.3.16). Catalysed by L-aspartate oxidase: A6J81_23470.
L-Aspartate => L-Asparagine. ATP + L-Aspartate + Ammonia <=> AMP + Diphosphate + L-Asparagine (R00483, EC 6.3.1.1). Catalysed by aspartate--ammonia ligase: A6J81_17080.
L-Asparagine => L-Aspartate. L-Asparagine + H2O <=> L-Aspartate + Ammonia (R00485, EC 3.5.1.1). Catalysed by L-asparaginase: A6J81_02565, A6J81_21260; L-asparaginase / beta-aspartyl-peptidase: A6J81_08835.
L-Aspartate => Fumarate. L-Aspartate <=> Fumarate + Ammonia (R00490, EC 4.3.1.1). Catalysed by aspartate ammonia-lyase: aspA (A6J81_14830), A6J81_25220.
L-Aspartate <=> D-Aspartate (R00491, EC 5.1.1.13). Catalysed by aspartate racemase: A6J81_00175.
L-Aspartate <=> L-Asparagine. ATP + L-Aspartate + L-Glutamine + H2O <=> AMP + Diphosphate + L-Asparagine + L-Glutamate (R00578, EC 6.3.5.4). Catalysed by asparagine synthase (glutamine-hydrolysing): asnB (A6J81_09750).
L-Aspartate => N6-(1,2-Dicarboxyethyl)-AMP. GTP + IMP + L-Aspartate <=> GDP + Orthophosphate + N6-(1,2-Dicarboxyethyl)-AMP (R01135, EC 6.3.4.4). Catalysed by adenylosuccinate synthase: purA (A6J81_14620).
N6-(1,2-Dicarboxyethyl)-AMP => Fumarate. N6-(1,2-Dicarboxyethyl)-AMP <=> Fumarate + AMP (R01083, EC 4.3.2.2). Catalysed by adenylosuccinate lyase: A6J81_06540.
L-Aspartate => N-Carbamoyl-L-aspartate. Carbamoyl phosphate + L-Aspartate <=> Orthophosphate + N-Carbamoyl-L-aspartate (R01397, EC 2.1.3.2). Catalysed by aspartate carbamoyltransferase catalytic subunit: A6J81_14100; aspartate carbamoyltransferase regulatory subunit: A6J81_14105.
L-Aspartate => N-(L-Arginino)succinate. ATP + L-Citrulline + L-Aspartate <=> AMP + Diphosphate + N-(L-Arginino)succinate (R01954, EC 6.3.4.5). Catalysed by argininosuccinate synthase: A6J81_20015.
N-(L-Arginino)succinate => Fumarate. N-(L-Arginino)succinate <=> Fumarate + L-Arginine (R01086, EC 4.3.2.1). Catalysed by argininosuccinate lyase: A6J81_15910, argH (A6J81_24165).

This pathway is Alanine, aspartate and glutamate metabolism - Citrobacter braakii.
KEGG pathway cbra00250
Class: Metabolism > Amino acid metabolism
